Organism: Bos taurus

Inferred computationally, by protein orthology, from the curated human pathway; names of forms and residue numbers follow that pathway's proteins.

Steps in order:

1. Recognition of AAUAAA sequence by CPSF
Inputs: CPSF + capped intronless pre-mRNA:CBC complex
Outputs: CPSF:capped intronless pre-mRNA:CBC complex
Compartment: nucleoplasm
Where:
  CPSF = complex of CPSF3, CPSF4, SYMPK, CPSF1, E1BKM0, CPSF2, WDR33
  capped intronless pre-mRNA:CBC complex = complex of Capped intronless pre-mRNA, NCBP1, NCBP2
  CPSF:capped intronless pre-mRNA:CBC complex = complex of CPSF, capped intronless pre-mRNA:CBC complex
References, PMID: 2408761
Follows, from another pathway: Recognition and binding of the mRNA cap by the cap-binding complex
Leads to: step 2

2. Recruitment of CstF to the CPSF Bound Pre-mRNA
Inputs: CSTF heterotrimer + CPSF:capped intronless pre-mRNA:CBC complex
Outputs: CstF:CPSF:capped intronless pre-mRNA:CBC complex
Compartment: nucleoplasm
Where:
  CSTF heterotrimer = complex of CSTF1, CSTF2,CSTF2T, CSTF3
  CSTF2,CSTF2T = any of CSTF2, CSTF2T
  CstF:CPSF:capped intronless pre-mRNA:CBC complex = complex of CSTF heterotrimer, CPSF:capped intronless pre-mRNA:CBC complex
References, PMID: 10371034
Leads to: step 3

3. Binding of Cleavage factors and Poly(A)Polymerase to the CstF:CPSF:Pre-mRNA Complex
Inputs: CF I + CF II + PAPOLA + PABPN1 + CstF:CPSF:capped intronless pre-mRNA:CBC complex
Outputs: intronless pre-mRNA cleavage complex
Compartment: nucleoplasm
Where:
  CF I = complex of CPSF6-2, CPSF7, NUDT21, CPSF6-1
  CF II = complex of CLP1, PCF11
  intronless pre-mRNA cleavage complex = complex of CF I, CF II, PAPOLA, PABPN1, CstF:CPSF:capped intronless pre-mRNA:CBC complex
References, PMID: 10371034
Leads to: step 4, step 5

4. Cleavage of Intronless Pre-mRNA at 3'-end
Inputs: intronless pre-mRNA cleavage complex
Outputs: CF I + CSTF heterotrimer + CF II + downstream intronless mRNA fragment + upstream mRNA fragment:CPSF:PAP:PABPN1 complex
Compartment: nucleoplasm
Where:
  upstream mRNA fragment:CPSF:PAP:PABPN1 complex = complex of CPSF, PAPOLA, PABPN1, upstream intronless mRNA fragment, NCBP1, NCBP2
References, PMID: 10371034
Leads to: step 5

5. Cleavage and polyadenylation of Intronless Pre-mRNA
Inputs: intronless pre-mRNA cleavage complex
Outputs: CF I + CSTF heterotrimer + CF II + PAPOLA + Mature intronless derived mRNA complex + PABPN1
Compartment: nucleoplasm
Where:
  Mature intronless derived mRNA complex = complex of Cap Binding Complex (CBC), CPSF, Mature intronless transcript derived mRNA
  Cap Binding Complex (CBC) = complex of NCBP1, NCBP2
References, PMID: 10371034
Leads on, in another pathway, to: Docking of the Mature intronless derived transcript derived mRNA, TAP and Aly/Ref at the NPC

Members (20): CLP1, CPSF1, CPSF2, CPSF3, CPSF4, CPSF6, CPSF7, CSTF1, CSTF2, CSTF2T, CSTF3, E1BKM0, NCBP1, NCBP2, NUDT21, PABPN1, PAPOLA, PCF11, SYMPK, WDR33

These steps make up the pathway: Processing of Intronless Pre-mRNAs
Reactome R-BTA-77595

Part of: Processing of Capped Intronless Pre-mRNA

References, PMID: 11909521